A KEGG organism pathway
Organism: Helicovermis profundi (Prokaryotes > Bacteria > Clostridia > Helicovermis)
The steps and any description are KEGG's general ones. This genome's genes are matched to them by orthology.

## Reactions
- D-Ribose 5-phosphate + D-Glyceraldehyde 3-phosphate + L-Glutamine => Pyridoxal phosphate. D-Ribose 5-phosphate + D-Glyceraldehyde 3-phosphate + L-Glutamine <=> Pyridoxal phosphate + L-Glutamate + 3 H2O + Orthophosphate (R10089, EC 4.3.3.6). Catalysed by pyridoxal 5'-phosphate synthase pdxS subunit: pdxS (HLPR_06920); pyridoxal 5'-phosphate synthase pdxT subunit: pdxT (HLPR_06930).
- O-Phospho-4-hydroxy-L-threonine => 4-Hydroxy-L-threonine. O-Phospho-4-hydroxy-L-threonine + H2O <=> 4-Hydroxy-L-threonine + Orthophosphate (R05086, EC 4.2.3.1). Catalysed by threonine synthase: thrC (HLPR_10210).
- Pyridoxal => Pyridoxal phosphate. ATP + Pyridoxal <=> ADP + Pyridoxal phosphate (R00174, EC 2.7.1.35). Catalysed by pyridoxine kinase: HLPR_19850.
- Pyridoxine => Pyridoxine phosphate. ATP + Pyridoxine <=> ADP + Pyridoxine phosphate (R01909, EC 2.7.1.35). Catalysed by pyridoxine kinase: HLPR_19850.
- Pyridoxamine => Pyridoxamine phosphate. ATP + Pyridoxamine <=> ADP + Pyridoxamine phosphate (R02493, EC 2.7.1.35). Catalysed by pyridoxine kinase: HLPR_19850.

This pathway is Vitamin B6 metabolism - Helicovermis profundi.
KEGG pathway hprf00750
Class: Metabolism > Metabolism of cofactors and vitamins

## Modules complete in this genome
- Pyridoxal phosphate biosynthesis, R5P + glyceraldehyde-3P + glutamine => pyridoxal-P (M00916)
